A KEGG organism pathway
Organism: Bacteroides intestinalis (Prokaryotes > Bacteria > Bacteroidota > Bacteroides)
Genes are placed on KEGG's reference pathway by orthology. The organism may not use every step.

## Reaction sequence 1
1) Pyruvate => (R)-2-Methylmalate. Acetyl-CoA + Pyruvate + H2O <=> (R)-2-Methylmalate + CoA (R07399, EC 2.3.3.21). Catalysed by (R)-citramalate synthase: DXK01_021500.
2) (R)-2-Methylmalate <=> 2-Methylmaleate. (R)-2-Methylmalate <=> 2-Methylmaleate + H2O (R03896, EC 4.2.1.35). Catalysed by 3-isopropylmalate/(R)-2-methylmalate dehydratase large subunit: leuC (DXK01_021510); 3-isopropylmalate/(R)-2-methylmalate dehydratase small subunit: leuD (DXK01_021505).
3) 2-Methylmaleate <=> D-erythro-3-Methylmalate. 2-Methylmaleate + H2O <=> D-erythro-3-Methylmalate (R03898, EC 4.2.1.35). Catalysed by 3-isopropylmalate/(R)-2-methylmalate dehydratase large subunit: leuC; 3-isopropylmalate/(R)-2-methylmalate dehydratase small subunit: leuD.
4) D-erythro-3-Methylmalate <=> 2-Oxobutanoate. 2-Oxobutanoate + CO2 + NADH + H+ <=> D-erythro-3-Methylmalate + NAD+ (R00994, EC 1.1.1.85). Catalysed by 3-isopropylmalate dehydrogenase: leuB (DXK01_021490).

## Further reactions
  Pyruvate => (S)-2-Acetolactate. (S)-2-Acetolactate + CO2 <=> 2 Pyruvate (R00226, EC 2.2.1.6). Catalysed by acetolactate synthase I/II/III large subunit: ilvB (DXK01_022230); acetolactate synthase I/III small subunit: ilvN (DXK01_022225).

The pathway described above: C5-Branched dibasic acid metabolism - Bacteroides intestinalis
KEGG pathway bis00660
Class: Metabolism > Carbohydrate metabolism

## Modules complete in this genome
  Isoleucine biosynthesis, pyruvate => 2-oxobutanoate (M00535)
